# Photosynthesis > photophosphorylation > photosystem I > assembly and maintenance

Organism: Eragrostis curvula
Source: MapMan bin assignment (PLAZA 5.0)

Photosynthesis > photophosphorylation > photosystem I > assembly and maintenance > assembly factor (HCF101) (1):
EJB05_17164

Photosynthesis > photophosphorylation > photosystem I > assembly and maintenance > assembly factor (PPD1) (1):
EJB05_01051

Photosynthesis > photophosphorylation > photosystem I > assembly and maintenance > assembly factor (YCF4) (1):
EJB05_05986

Photosynthesis > photophosphorylation > photosystem I > assembly and maintenance > assembly factor (PYG7) (1):
EJB05_29311

Photosynthesis > photophosphorylation > photosystem I > assembly and maintenance > assembly factor (Y3IP1) (1):
EJB05_16670

Photosynthesis > photophosphorylation > photosystem I > assembly and maintenance > assembly factor (PSA2) (1):
EJB05_48768

Photosynthesis > photophosphorylation > photosystem I > assembly and maintenance > assembly factor (PSA3) (1):
EJB05_36725

Identifier: 1.1.4.3
Parent bin: Photosynthesis > photophosphorylation > photosystem I
Child terms with annotated genes: Photosynthesis > photophosphorylation > photosystem I > assembly and maintenance > assembly factor (HCF101) (1); Photosynthesis > photophosphorylation > photosystem I > assembly and maintenance > assembly factor (PPD1) (1); Photosynthesis > photophosphorylation > photosystem I > assembly and maintenance > assembly factor (YCF4) (1); Photosynthesis > photophosphorylation > photosystem I > assembly and maintenance > assembly factor (PYG7) (1); Photosynthesis > photophosphorylation > photosystem I > assembly and maintenance > assembly factor (Y3IP1) (1); Photosynthesis > photophosphorylation > photosystem I > assembly and maintenance > assembly factor (PSA2) (1); Photosynthesis > photophosphorylation > photosystem I > assembly and maintenance > assembly factor (PSA3) (1)
